Carnitine biosynthesis in Venturia nashicola

Class: Amine and polyamine biosynthesis. Proteins placed by automatic annotation (unreviewed entries).

Member: trimethyllysine dioxygenase (EC 1.14.11.8). Genes: E6O75_ATG00398 (A0A4Z1PDP2)
  N(6),N(6),N(6)-trimethyl-L-lysine + 2-oxoglutarate + O2 = (3S)-3-hydroxy-N(6),N(6),N(6)-trimethyl-L-lysine + succinate + CO2 [RHEA:14181]
